Gut microbiome atlas model msp_0251: Steroid hormone biosynthesis
Organism: unclassified Prevotella (metagenomic species pangenome msp_0251)
4 reactions.
The model file names no subsystems; reactions are grouped by the subsystem or pathway that their identifiers have in BiGG, VMH, KEGG or MetaCyc, so a group may be only a fragment of its pathway.

- H2O + Dehydroepiandrosterone sulfate -> Sulfate + H+ + DHA in the cytosol. 3beta-Hydroxyandrost-5-en-17-one 3-sulfate sulfohydrolase (EC 3.1.6.2), no gene assigned.
- Sulfate + Cholesterol <-> H2O + Cholesterol sulfate in the cytosol. Cholesterol-sulfate sulfohydrolase (EC 3.1.6.2), no gene assigned.
- Sulfate + Pregnenolone <-> H2O + Pregnenolone sulfate in the cytosol. Pregnenolone-sulfate sulfohydrolase (EC 3.1.6.2), no gene assigned.
- H2O + Estrone 3-sulfate -> Sulfate + H+ + Estrone in the cytosol. Estrone 3-sulfate sulfohydrolase (EC 3.1.6.1), no gene assigned.